MapMan bin: Vesicle trafficking > exocytic trafficking > exocytosis regulation > Exocyst-associated SCD complex > component SCD1
Species: Manihot esculenta
Database: MapMan bin assignment (MapMan store resource 540)
Identifier: 22.4.2.1.1
Parent bin: Vesicle trafficking > exocytic trafficking > exocytosis regulation > Exocyst-associated SCD complex

Genes assigned to this bin (1):
- LOC110624442 (DENN domain and WD repeat-containing protein SCD1)
